One subsystem of AGORA2 Flavobacterium cheniae DSM 22462, a genome-scale metabolic model of Flavobacterium cheniae DSM 22462, version 2.01: 4 reactions and 2 genes.

1. Dimethylallyltranstransferase, EC 2.5.1.1
   Dimethylallyl diphosphate + Isopentenyl diphosphate => Geranyl diphosphate + Diphosphate  (cytosol)
   Genes: unknown genes and Flavobacterium_cheniae_DSM_22462__.RAST.CDS.1358

2. Geranyltranstransferase, EC 2.5.1.10
   Geranyl diphosphate + Isopentenyl diphosphate => Farnesyl diphosphate + Diphosphate  (cytosol)
   Genes: unknown genes and Flavobacterium_cheniae_DSM_22462__.RAST.CDS.1358 and unknown gene

3. Farnesyltranstransferase, EC 2.5.1.29
   Farnesyl diphosphate + Isopentenyl diphosphate => 2-trans,6-trans,10-trans-geranylgeranyl diphosphate(3-) + Diphosphate  (cytosol)
   Genes: Flavobacterium_cheniae_DSM_22462__.RAST.CDS.1358

4. Farnesyltranstransferase (Trans, Trans, Cis-Geranylgeranyl Diphosphate-Generating), EC 2.5.1.-
   Farnesyl diphosphate + Isopentenyl diphosphate => Diphosphate + trans,trans,cis-Geranylgeranyl diphosphate  (cytosol)
   Genes: Flavobacterium_cheniae_DSM_22462__.RAST.CDS.1177

Genes: Flavobacterium_cheniae_DSM_22462__.RAST.CDS.1358, Flavobacterium_cheniae_DSM_22462__.RAST.CDS.1177

Subsystem: Cholesterol metabolism